Vitamin B6 metabolism in Bifidobacterium bifidum ERR1022335
Subsystem of AGORA2 Bifidobacterium bifidum ERR1022335, a genome-scale metabolic model of Bifidobacterium bifidum ERR1022335, version 2.01. It holds 7 reactions and 6 genes.

1. Erythrose 4-phosphate dehydrogenase (E4PD), EC 1.2.1.72
   D-Erythrose 4-phosphate + Water + Nicotinamide adenine dinucleotide <=> 4-Phospho-D-erythronate + 2 proton + Nicotinamide adenine dinucleotide - reduced  (cytosol)
   Genes: ERR1022335.contigs.RAST.CDS.1475

2. Pyridoxine biosynthesis glutamine amidotransferase (PLPS), EC 2.4.2.-
   Glyceraldehyde 3-phosphate + L-glutamine + D-ribulose 5-phosphate(2-) => L-glutamate + 3 Water + proton + hydrogenphosphate + Pyridoxal 5-phosphate  (cytosol)
   Genes: ERR1022335.contigs.RAST.CDS.1690 or ERR1022335.contigs.RAST.CDS.1691

3. O-Phospho-4-hydroxy-L-threonine:2-oxoglutarate aminotransferase (OHPBAT), EC 2.6.1.52
   L-glutamate + 2-Oxo-3-hydroxy-4-phosphobutanoate <=> 2-Oxoglutarate + O-Phospho-4-hydroxy-L-threonine  (cytosol)
   Genes: ERR1022335.contigs.RAST.CDS.799

4. 4-Hydroxy-L-threonine synthase (4HTHRS), EC 4.2.3.1
   Water + O-Phospho-4-hydroxy-L-threonine => 4-Hydroxy-L-threonine + hydrogenphosphate  (cytosol)
   Genes: ERR1022335.contigs.RAST.CDS.706

5. Pyridoxamine Kinase (PYDAMK), EC 2.7.1.35
   ATP + Pyridoxamine => ADP + proton + Pyridoxamine 5-phosphate  (cytosol)
   Genes: ERR1022335.contigs.RAST.CDS.352

6. Pyridoxal Kinase (PYDXK), EC 2.7.1.35
   ATP + Pyridoxal => ADP + proton + Pyridoxal 5-phosphate  (cytosol)
   Genes: ERR1022335.contigs.RAST.CDS.352

7. Pyridoxine Kinase (PYDXNK), EC 2.7.1.35
   ATP + Pyridoxine => ADP + proton + Pyridoxine 5-phosphate  (cytosol)
   Genes: ERR1022335.contigs.RAST.CDS.352

Genes: ERR1022335.contigs.RAST.CDS.706, ERR1022335.contigs.RAST.CDS.1475, ERR1022335.contigs.RAST.CDS.799, ERR1022335.contigs.RAST.CDS.1690, ERR1022335.contigs.RAST.CDS.1691, ERR1022335.contigs.RAST.CDS.352